L-histidine degradation into L-glutamate in Amblyomma aureolatum

Class: Amino-acid degradation. Proteins placed by automatic annotation (unreviewed entries).

Sub-pathway: N-formimidoyl-L-glutamate from L-histidine
Step 1 of 3: histidine ammonia-lyase (EC 4.3.1.3). Genes: A0A1E1XBC8
  L-histidine = trans-urocanate + NH4(+) [RHEA:21232]
Step 2 of 3: urocanate hydratase (EC 4.2.1.49). Genes: A0A1E1X2U8
  4-imidazolone-5-propanoate = trans-urocanate + H2O [RHEA:13101]
Step 3 of 3: imidazolonepropionase (EC 3.5.2.7). Genes: A0A1E1X2U0
  4-imidazolone-5-propanoate + H2O = N-formimidoyl-L-glutamate [RHEA:23660]

Not placed at a step:
Other members. Genes: A0A1E1X466
